Central Metabolism in Aureimonas altamirensis DSM 21988
Subsystem of EMBL GEMs Aureimonas altamirensis DSM 21988, a genome-scale metabolic model of Aureimonas altamirensis DSM 21988. It holds 3 reactions and 7 genes.
The model file names no subsystems; reactions are grouped by the subsystem or pathway that their identifiers have in BiGG, VMH, KEGG or MetaCyc, so a group may be only a fragment of its pathway.

1. Glycerol-3-phosphate dehydrogenase (FAD), EC 1.1.99.5
   FAD + Glycerol 3-phosphate → Dihydroxyacetone phosphate + FADH2  (cytosol)
   Genes: WP_060600063.1 or WP_060602314.1 or WP_060607549.1

2. Inositol 2-dehydrogenase, EC 1.1.1.18
   Myo-Inositol + NAD+ → H+ + NADH + 2-Inosose  (cytosol)
   Genes: WP_060600255.1 or WP_060605415.1 or WP_060607812.1

3. Pyruvate,phosphate dikinase., EC 2.7.9.1
   ATP + Phosphate + Pyruvate → AMP + H+ + Phosphoenolpyruvate + Diphosphate  (cytosol)
   Genes: WP_082646929.1

Genes: WP_060600063.1, WP_060602314.1, WP_060607549.1, WP_060600255.1, WP_060605415.1, WP_060607812.1, WP_082646929.1